Protein homeostasis > ubiquitin-proteasome system > 26S proteasome > 19S regulatory particle > non-ATPase components > regulatory component RPN8
Spirodela polyrhiza, MapMan bin assignment (PLAZA 5.0)

Identifier: 19.2.5.2.2.7
Parent bin: Protein homeostasis > ubiquitin-proteasome system > 26S proteasome > 19S regulatory particle > non-ATPase components

Genes assigned to this bin (1):
- Spipo11G0065000
